Pathway: Propanoate metabolism - Brucella melitensis bv. 1 16M
KEGG pathway bme00640
Organism: Brucella melitensis bv. 1 16M (Prokaryotes > Bacteria > Alphaproteobacteria > Brucella)
Derived from the reference map by orthology, which does not show that the pathway is active here.
Class: Metabolism > Carbohydrate metabolism

Propanoyl-CoA metabolism, propanoyl-CoA => succinyl-CoA (module M00741, complete in this genome):
Step 1: Propanoyl-CoA => (S)-Methylmalonyl-CoA. ATP + Propanoyl-CoA + HCO3- <=> ADP + Orthophosphate + (S)-Methylmalonyl-CoA (R01859, EC 6.4.1.3). Catalysed by propionyl-CoA carboxylase alpha subunit: BMEI0800; propionyl-CoA carboxylase beta subunit: BMEI0801.
Step 2: (S)-Methylmalonyl-CoA <=> (R)-Methylmalonyl-CoA. (R)-Methylmalonyl-CoA <=> (S)-Methylmalonyl-CoA (R02765, EC 5.1.99.1). Catalysed by methylmalonyl-CoA/ethylmalonyl-CoA epimerase: BMEI1142.
Step 3: (R)-Methylmalonyl-CoA <=> Succinyl-CoA (R00833, EC 5.4.99.2). Catalysed by methylmalonyl-CoA mutase: BMEI0799.

Further reactions:
Propanoyl-CoA <=> Propenoyl-CoA. Electron-transferring flavoprotein + Propanoyl-CoA <=> Reduced electron-transferring flavoprotein + Propenoyl-CoA (R04432, EC 1.3.8.1). Catalysed by butyryl-CoA dehydrogenase: BMEII0818.
Propenoyl-CoA <=> 3-Hydroxypropionyl-CoA. 3-Hydroxypropionyl-CoA <=> Propenoyl-CoA + H2O (R03045, EC 4.2.1.17). Catalysed by enoyl-CoA hydratase: BMEI1945, BMEII0214, BMEII1021; 3-hydroxyacyl-CoA dehydrogenase / enoyl-CoA hydratase / 3-hydroxybutyryl-CoA epimerase: BMEII0497.
3-Oxopropanoate => Acetyl-CoA. 3-Oxopropanoate + CoA + NAD+ <=> Acetyl-CoA + CO2 + NADH + H+ (R00705, EC 1.2.1.18, 1.2.1.27). Catalysed by malonate-semialdehyde dehydrogenase (acetylating) / methylmalonate-semialdehyde dehydrogenase: BMEI0219.
3-Oxopropanoate => Acetyl-CoA. 3-Oxopropanoate + CoA + NADP+ <=> Acetyl-CoA + CO2 + NADPH + H+ (R00706, EC 1.2.1.18). Catalysed by malonate-semialdehyde dehydrogenase (acetylating) / methylmalonate-semialdehyde dehydrogenase: BMEI0219.
Propanoyl-CoA <=> Propionyladenylate. Propionyladenylate + CoA <=> AMP + Propanoyl-CoA (R00926, EC 6.2.1.1, 6.2.1.17). Catalysed by acetyl-CoA synthetase: BMEII0815, BMEI0238; propionyl-CoA synthetase: BMEI0307.
Propionyladenylate <=> Propanoate. ATP + Propanoate <=> Diphosphate + Propionyladenylate (R01354, EC 6.2.1.1, 6.2.1.17). Catalysed by acetyl-CoA synthetase: BMEII0815, BMEI0238; propionyl-CoA synthetase: BMEI0307.
Thiamin diphosphate + 2-Oxobutanoate => 2-(alpha-Hydroxypropyl)thiamine diphosphate. 2-Oxobutanoate + Thiamin diphosphate <=> 2-(alpha-Hydroxypropyl)thiamine diphosphate + CO2 (R10996, EC 1.2.4.4). Catalysed by 2-oxoisovalerate dehydrogenase E1 component subunit alpha: BMEII0748; 2-oxoisovalerate dehydrogenase E1 component subunit beta: BMEII0747; 2-oxoisovalerate dehydrogenase E1 component: BMEII0061, BMEII0216.
2-(alpha-Hydroxypropyl)thiamine diphosphate + Enzyme N6-(lipoyl)lysine <=> Enzyme N6-(S-propyldihydrolipoyl)lysine + Thiamin diphosphate (R10997, EC 1.2.4.4). Catalysed by 2-oxoisovalerate dehydrogenase E1 component subunit alpha: BMEII0748; 2-oxoisovalerate dehydrogenase E1 component subunit beta: BMEII0747; 2-oxoisovalerate dehydrogenase E1 component: BMEII0061, BMEII0216.
Enzyme N6-(S-propyldihydrolipoyl)lysine => Enzyme N6-(dihydrolipoyl)lysine + Propanoyl-CoA. Propanoyl-CoA + Enzyme N6-(dihydrolipoyl)lysine <=> CoA + Enzyme N6-(S-propyldihydrolipoyl)lysine (R10998, EC 2.3.1.168). Catalysed by 2-oxoisovalerate dehydrogenase E2 component (dihydrolipoyl transacylase): BMEII0746.
Enzyme N6-(dihydrolipoyl)lysine => Enzyme N6-(lipoyl)lysine. Enzyme N6-(dihydrolipoyl)lysine + NAD+ <=> Enzyme N6-(lipoyl)lysine + NADH + H+ (R07618, EC 1.8.1.4). Catalysed by dihydrolipoyl dehydrogenase: BMEI0857, BMEI0145, BMEII0744, BMEII0745.
Propanoate <=> Propanoyl-CoA. Acetyl-CoA + Propanoate <=> Acetate + Propanoyl-CoA (R00928, EC 2.8.3.1). Catalysed by propionate CoA-transferase: BMEI0021.
Propanoate <=> Propanoyl phosphate. ATP + Propanoate <=> ADP + Propanoyl phosphate (R01353, EC 2.7.2.1). Catalysed by acetate kinase: BMEII0880.
3-Oxopropanoate <=> beta-Alanine. L-Alanine + 3-Oxopropanoate <=> Pyruvate + beta-Alanine (R00907, EC 2.6.1.18). Catalysed by beta-alanine--pyruvate transaminase: BMEII0371.
Acetyl-CoA => Malonyl-CoA. ATP + Acetyl-CoA + HCO3- <=> ADP + Orthophosphate + Malonyl-CoA (R00742, EC 6.4.1.2). Catalysed by acetyl-CoA carboxylase, biotin carboxylase subunit: BMEI1063; acetyl-CoA carboxylase carboxyl transferase subunit alpha: BMEI0039; acetyl-CoA carboxylase carboxyl transferase subunit beta: BMEI2020; acetyl-CoA carboxylase biotin carboxyl carrier protein: BMEI1062.
(S)-Methylmalonate semialdehyde => Propanoyl-CoA. (S)-Methylmalonate semialdehyde + CoA + NAD+ <=> Propanoyl-CoA + CO2 + NADH + H+ (R00935, EC 1.2.1.27). Catalysed by malonate-semialdehyde dehydrogenase (acetylating) / methylmalonate-semialdehyde dehydrogenase: BMEI0219.
Succinate <=> Succinyl-CoA. ATP + Succinate + CoA <=> ADP + Orthophosphate + Succinyl-CoA (R00405, EC 6.2.1.5). Catalysed by succinyl-CoA synthetase alpha subunit: BMEI0139; succinyl-CoA synthetase beta subunit: BMEI0138.
Glycerone phosphate => Methylglyoxal. Glycerone phosphate <=> Methylglyoxal + Orthophosphate (R01016, EC 4.2.3.3). Catalysed by methylglyoxal synthase: BMEII0252.
(S)-Lactate <=> Lactoyl-CoA. Lactoyl-CoA + Propanoate <=> (S)-Lactate + Propanoyl-CoA (R01449, EC 2.8.3.1). Catalysed by propionate CoA-transferase: BMEI0021.

Modules complete in this genome:
Propanoyl-CoA metabolism, propanoyl-CoA => succinyl-CoA (M00741)
